Secondary metabolism > phenolics > flavonoid biosynthesis > polyketide/acetate pathway
Zostera marina, MapMan bin assignment (PLAZA 5.0)

Identifier: 9.2.2.1
Parent bin: Secondary metabolism > phenolics > flavonoid biosynthesis
Child terms with annotated genes: Secondary metabolism > phenolics > flavonoid biosynthesis > polyketide/acetate pathway > enoyl-CoA hydratase (ECH) (1); Secondary metabolism > phenolics > flavonoid biosynthesis > polyketide/acetate pathway > hydroxyacyl-CoA dehydrogenase (HCD) (1); Secondary metabolism > phenolics > flavonoid biosynthesis > polyketide/acetate pathway > 3-ketoacyl-CoA thiolase (KAT) (2); Secondary metabolism > phenolics > flavonoid biosynthesis > polyketide/acetate pathway > acetyl-CoA carboxylase (ACC) (1)

Secondary metabolism > phenolics > flavonoid biosynthesis > polyketide/acetate pathway > enoyl-CoA hydratase (ECH) (1):
- Zosma06g03850

Secondary metabolism > phenolics > flavonoid biosynthesis > polyketide/acetate pathway > hydroxyacyl-CoA dehydrogenase (HCD) (1):
Zosma04g01940

Secondary metabolism > phenolics > flavonoid biosynthesis > polyketide/acetate pathway > 3-ketoacyl-CoA thiolase (KAT) (2):
- Zosma06g19680
- Zosma03g27410

Secondary metabolism > phenolics > flavonoid biosynthesis > polyketide/acetate pathway > acetyl-CoA carboxylase (ACC) (1):
- Zosma01g29800
